Organism: Nocardia donostiensis. Proteins placed by automatic annotation (unreviewed entries).

Sub-pathway: 5-aminolevulinate from L-glutamyl-tRNA(Glu)
Step 1 of 2: glutamyl-tRNA reductase (EC 1.2.1.70). Genes: hemA (B0T46_19680, A0A1V2TCE8)
  (S)-4-amino-5-oxopentanoate + tRNA(Glu) + NADP(+) = L-glutamyl-tRNA(Glu) + NADPH + H(+) [RHEA:12344]
Step 2 of 2: glutamate-1-semialdehyde 2,1-aminomutase (EC 5.4.3.8). Genes: hemL (B0T46_19635, A0A1W0BCC7)
  (S)-4-amino-5-oxopentanoate = 5-aminolevulinate [RHEA:14265]

Sub-pathway: coproporphyrinogen-III from 5-aminolevulinate
Step 1 of 4: porphobilinogen synthase (EC 4.2.1.24). Genes: B0T46_19665 (A0A1W0AYK8)
  2 5-aminolevulinate = porphobilinogen + 2 H2O + H(+) [RHEA:24064]
Step 4 of 4: uroporphyrinogen decarboxylase (EC 4.1.1.37). Genes: hemE (B0T46_15790, A0A1V2TDZ7)
  uroporphyrinogen III + 4 H(+) = coproporphyrinogen III + 4 CO2 [RHEA:19865]

Pathway: protoporphyrin-IX biosynthesis (porphyrin-containing compound metabolism) in Nocardia donostiensis.
